Pathway: Cysteine and methionine metabolism - Thermoanaerobacterium thermosaccharolyticum DSM 571
KEGG pathway ttm00270
Organism: Thermoanaerobacterium thermosaccharolyticum DSM 571 (Prokaryotes > Bacteria > Clostridia > Thermoanaerobacterium)
Genes are placed on KEGG's reference pathway by orthology. The organism may not use every step.
Class: Metabolism > Amino acid metabolism

Cysteine and methionine are sulfur-containing amino acids. Cysteine is synthesized from serine through different pathways in different organism groups. In bacteria and plants, cysteine is converted from serine (via acetylserine) by transfer of hydrogen sulfide. In animals, methionine-derived homocysteine is used as sulfur source and its condensation product with serine (cystathionine) is converted to cysteine. Cysteine is metabolized to pyruvate in multiple routes. Methionine is an essential amino acid, which animals cannot synthesize. In bacteria and plants, methionine is synthesized from aspartate. S-Adenosylmethionine (SAM), synthesized from methionine and ATP, is a methyl group donor in many important transfer reactions including DNA methylation for regulation of gene expression. SAM may also be used to regenerate methionine in the methionine salvage pathway.

Cysteine biosynthesis, serine => cysteine (module M00021, complete in this genome)
(1) L-Serine <=> O-Acetyl-L-serine. L-Serine + Acetyl-CoA <=> O-Acetyl-L-serine + CoA (R00586, EC 2.3.1.30). Catalysed by serine O-acetyltransferase: Tthe_0410.
(2) O-Acetyl-L-serine + Hydrogen sulfide => L-Cysteine. O-Acetyl-L-serine + Hydrogen sulfide <=> L-Cysteine + Acetate (R00897, EC 2.5.1.47). Catalysed by cysteine synthase: Tthe_0717, Tthe_0723.

Methionine biosynthesis, aspartate => homoserine => methionine (module M00017, partly present)
(1) L-Aspartate => 4-Phospho-L-aspartate. ATP + L-Aspartate <=> ADP + 4-Phospho-L-aspartate (R00480, EC 2.7.2.4). Catalysed by aspartate kinase: Tthe_1398.
(2) 4-Phospho-L-aspartate => L-Aspartate 4-semialdehyde. L-Aspartate 4-semialdehyde + Orthophosphate + NADP+ <=> 4-Phospho-L-aspartate + NADPH + H+ (R02291, EC 1.2.1.11). Catalysed by aspartate-semialdehyde dehydrogenase: Tthe_1061.
(3) L-Aspartate 4-semialdehyde <=> L-Homoserine. L-Homoserine + NAD+ <=> L-Aspartate 4-semialdehyde + NADH + H+ (R01773, EC 1.1.1.3). Catalysed by homoserine dehydrogenase: Tthe_2599. Alternatively: L-Homoserine + NADP+ <=> L-Aspartate 4-semialdehyde + NADPH + H+ (R01775, EC 1.1.1.3). Catalysed by homoserine dehydrogenase: Tthe_2599.
(4) L-Homoserine <=> O-Succinyl-L-homoserine. Succinyl-CoA + L-Homoserine <=> CoA + O-Succinyl-L-homoserine (R01777, EC 2.3.1.46). Catalysed by homoserine O-succinyltransferase/O-acetyltransferase: Tthe_0712.
(5) O-Succinyl-L-homoserine => L-Cystathionine. Reaction R03260. No gene is listed for this step.
(6) From the product of step 3: L-Homoserine => O-Phospho-L-homoserine. ATP + L-Homoserine <=> ADP + O-Phospho-L-homoserine (R01771, EC 2.7.1.39). Catalysed by homoserine kinase: Tthe_2597.
(7) O-Phospho-L-homoserine => L-Cystathionine. Reaction R13363. No gene is listed for this step.
(8) L-Cystathionine => L-Homocysteine. L-Cystathionine + H2O <=> L-Homocysteine + Ammonia + Pyruvate (R01286, EC 4.4.1.13). Catalysed by cysteine-S-conjugate beta-lyase: Tthe_0722.
(9) L-Homocysteine => L-Methionine. 5-Methyltetrahydrofolate + L-Homocysteine <=> Tetrahydrofolate + L-Methionine (R00946, EC 2.1.1.13). Catalysed by 5-methyltetrahydrofolate--homocysteine methyltransferase: Tthe_0849.

Cysteine biosynthesis, methionine => cysteine (module M00609, partly present)
(1) L-Methionine => S-Adenosyl-L-methionine. Orthophosphate + Diphosphate + S-Adenosyl-L-methionine <=> ATP + L-Methionine + H2O (R00177, EC 2.5.1.6). Catalysed by S-adenosylmethionine synthetase: Tthe_2203.
(2) S-Adenosyl-L-methionine => S-Adenosyl-L-homocysteine. Reaction R10404. No gene is listed for this step.
(3) S-Adenosyl-L-homocysteine => S-Ribosyl-L-homocysteine. S-Adenosyl-L-homocysteine + H2O <=> S-Ribosyl-L-homocysteine + Adenine (R00194, EC 3.2.2.9). Catalysed by adenosylhomocysteine nucleosidase: Tthe_1223.
(4) S-Ribosyl-L-homocysteine => L-Homocysteine. S-Ribosyl-L-homocysteine <=> (S)-4,5-Dihydroxypentane-2,3-dione + L-Homocysteine (R01291, EC 4.4.1.21). Catalysed by S-ribosylhomocysteine lyase: Tthe_2102.
(5) L-Homocysteine => L-Cystathionine. Reaction R10305. No gene is listed for this step.
(6) L-Cystathionine <=> L-Cysteine. Reaction R01001. No gene is listed for this step.

Further reactions
S-Adenosyl-L-methionine => S-Adenosylmethioninamine. S-Adenosyl-L-methionine + H+ <=> S-Adenosylmethioninamine + CO2 (R00178, EC 4.1.1.50). Catalysed by S-adenosylmethionine decarboxylase: Tthe_1364.
S-Adenosylmethioninamine => 5'-Methylthioadenosine. S-Adenosylmethioninamine + Putrescine <=> 5'-Methylthioadenosine + Spermidine (R01920, EC 2.5.1.16). Catalysed by spermidine synthase: Tthe_1350.
5'-Methylthioadenosine => 5-Methylthio-D-ribose. 5'-Methylthioadenosine + H2O <=> Adenine + 5-Methylthio-D-ribose (R01401, EC 3.2.2.9). Catalysed by adenosylhomocysteine nucleosidase: Tthe_1223.
5'-Methylthioadenosine => S-Methyl-5-thio-D-ribose 1-phosphate. 5'-Methylthioadenosine + Orthophosphate <=> Adenine + S-Methyl-5-thio-D-ribose 1-phosphate (R01402, EC 2.4.2.28). Catalysed by purine-nucleoside/S-methyl-5'-thioadenosine phosphorylase / adenosine deaminase: Tthe_2502.
2-Hydroxy-3-keto-5-methylthiopentenyl-1-phosphate => 1,2-Dihydroxy-5-(methylthio)pent-1-en-3-one. 2-Hydroxy-3-keto-5-methylthiopentenyl-1-phosphate + H2O <=> 1,2-Dihydroxy-5-(methylthio)pent-1-en-3-one + Orthophosphate (R07394, EC 3.1.3.87). Catalysed by 2-hydroxy-3-keto-5-methylthiopentenyl-1-phosphate phosphatase: Tthe_0264.
Methanethiol => L-Methionine. O-Acetyl-L-homoserine + Methanethiol <=> L-Methionine + Acetate (R00651, EC 2.5.1.49). Catalysed by O-acetylhomoserine (thiol)-lyase: Tthe_0724, Tthe_1589.
L-Homoserine => O-Acetyl-L-homoserine. Acetyl-CoA + L-Homoserine <=> CoA + O-Acetyl-L-homoserine (R01776, EC 2.3.1.31). Catalysed by homoserine O-succinyltransferase/O-acetyltransferase: Tthe_0712.
O-Acetyl-L-homoserine => L-Homocysteine. O-Acetyl-L-homoserine + Hydrogen sulfide <=> L-Homocysteine + Acetate (R01287, EC 2.5.1.49). Catalysed by O-acetylhomoserine (thiol)-lyase: Tthe_0724, Tthe_1589.
O-Acetyl-L-homoserine => L-Homocysteine. O-Acetyl-L-homoserine + Thiosulfate + Thioredoxin + H+ <=> L-Homocysteine + Sulfite + Thioredoxin disulfide + Acetate (R02026). Catalysed by O-acetylhomoserine (thiol)-lyase: Tthe_0724, Tthe_1589.
2-Oxobutanoate <=> (S)-2-Aminobutanoate. (S)-2-Aminobutanoate + 2-Oxoglutarate <=> 2-Oxobutanoate + L-Glutamate (R10991, EC 2.6.1.42). Catalysed by branched-chain amino acid aminotransferase: Tthe_1160.
L-Cysteine <=> Pyruvate. L-Cysteine + H2O <=> Hydrogen sulfide + Pyruvate + Ammonia (R00782, EC 4.4.1.13). Catalysed by cysteine-S-conjugate beta-lyase: Tthe_0722.
3-Sulfino-L-alanine => 3-Sulfinylpyruvate. 3-Sulfino-L-alanine + 2-Oxoglutarate <=> 3-Sulfinylpyruvate + L-Glutamate (R02619, EC 2.6.1.1). Catalysed by aspartate aminotransferase: Tthe_1380.
Mercaptopyruvate => 3-Mercaptolactate. 3-Mercaptolactate + NAD+ <=> Mercaptopyruvate + NADH + H+ (R03104, EC 1.1.1.27). Catalysed by L-lactate dehydrogenase: Tthe_2412.
L-Cysteine <=> Mercaptopyruvate. L-Cysteine + 2-Oxoglutarate <=> Mercaptopyruvate + Glutamate (R00896, EC 2.6.1.1). Catalysed by aspartate aminotransferase: Tthe_1380.
L-Cysteate <=> 3-Sulfopyruvate. L-Cysteate + 2-Oxoglutarate <=> 3-Sulfopyruvate + L-Glutamate (R02433, EC 2.6.1.1). Catalysed by aspartate aminotransferase: Tthe_1380.
L-Cystine => Thiocysteine. L-Cystine + H2O <=> Pyruvate + Ammonia + Thiocysteine (R02408, EC 4.4.1.13). Catalysed by cysteine-S-conjugate beta-lyase: Tthe_0722.
L-Serine => Dehydroalanine. L-Serine <=> Dehydroalanine + H2O (R00590, EC 4.3.1.17). Catalysed by L-serine dehydratase: Tthe_1635, Tthe_1636.
3-Phosphonooxypyruvate <=> 3-Phospho-D-glycerate. 3-Phospho-D-glycerate + NAD+ <=> 3-Phosphonooxypyruvate + NADH + H+ (R01513, EC 1.1.1.95). Catalysed by D-3-phosphoglycerate dehydrogenase / 2-oxoglutarate reductase: Tthe_2593.
O-Phospho-L-serine => L-Cysteine. O-Phospho-L-serine + Hydrogen sulfide <=> L-Cysteine + Orthophosphate (R07274, EC 2.5.1.47). Catalysed by cysteine synthase: Tthe_0717, Tthe_0723.
L-Methionine S-oxide => L-Methionine. L-Methionine + Thioredoxin disulfide + H2O <=> L-Methionine S-oxide + Thioredoxin (R02025, EC 1.8.4.14). Catalysed by L-methionine (R)-S-oxide reductase: Tthe_2001.

Compounds on the reference map, across all species
S-Adenosyl-L-methionine; S-Adenosyl-L-homocysteine; Pyruvate; L-Alanine; L-Aspartate; Glutathione; Sulfate; L-Serine; L-Methionine; Sulfite; L-Cysteine; 2-Oxobutanoate; L-Homocysteine; 5'-Methylthioadenosine; 3-Phospho-D-glycerate; L-Homoserine; Hydrogen sulfide; Methanethiol; L-Aspartate 4-semialdehyde; L-Cystine; L-Cysteate; 3-Sulfino-L-alanine; D-Cysteine; Mercaptopyruvate; O-Acetyl-L-serine; O-Phospho-L-serine; O-Acetyl-L-homoserine; O-Succinyl-L-homoserine; S-Adenosylmethioninamine; 4-Methylthio-2-oxobutanoic acid; 1-Aminocyclopropane-1-carboxylate; L-Homocystine; Thiocysteine; Dehydroalanine; L-Cystathionine; (S)-2-Aminobutanoate; L-Methionine S-oxide; 4-Phospho-L-aspartate; 5-Methylthio-D-ribose; N-Formylmethionine; 3-Phosphonooxypyruvate; S-Inosyl-L-homocysteine; S-Ribosyl-L-homocysteine; S-Methyl-5-thio-D-ribose 1-phosphate; S-Methyl-5-thio-D-ribulose 1-phosphate; Nicotianamine; Aminoacyl-L-methionine; S-Glutathionyl-L-cysteine; 3-Sulfinylpyruvate; 3-Sulfopyruvate; 3-Mercaptolactate; S-Sulfo-L-cysteine; Ethylene; 3-(Methylthio)propanoate; Sulfur dioxide; 1-Deoxy-D-xylulose 5-phosphate; HSO3-; (S)-3-Sulfolactate; (2R)-3-Sulfolactate; 1,2-Dihydroxy-5-(methylthio)pent-1-en-3-one; 2,3-Diketo-5-methylthiopentyl-1-phosphate; 2-Hydroxy-3-keto-5-methylthiopentenyl-1-phosphate; N-Acyl-L-homoserine lactone; 5'-S-Methyl-5'-thioinosine; gamma-L-Glutamyl-L-2-aminobutyrate; Ophthalmate; S-Methyl-1-thio-D-xylulose 5-phosphate

Modules complete in this genome
Cysteine biosynthesis, serine => cysteine (M00021)

Related pathways
Glycolysis / Gluconeogenesis; Alanine, aspartate and glutamate metabolism; Glycine, serine and threonine metabolism; Valine, leucine and isoleucine biosynthesis; Taurine and hypotaurine metabolism; Glutathione metabolism; Pyruvate metabolism; Propanoate metabolism; Pantothenate and CoA biosynthesis; Terpenoid backbone biosynthesis; Sulfur metabolism
